# Taurine and hypotaurine metabolism - Simiaoa sunii
KEGG pathway ssun00430
Organism: Simiaoa sunii (Prokaryotes > Bacteria > Clostridia > Simiaoa)
Projected from a reference pathway through KEGG orthologs, so not all of it need apply to this organism.
Class: Metabolism > Metabolism of other amino acids

## Phosphate acetyltransferase-acetate kinase pathway, acetyl-CoA => acetate (module M00579, complete in this genome)
1) Acetyl-CoA <=> Acetyl phosphate. Acetyl-CoA + Orthophosphate <=> CoA + Acetyl phosphate (R00230, EC 2.3.1.8). Catalysed by phosphate acetyltransferase: pta (H9Q77_07055).
2) Acetyl phosphate <=> Acetate. ATP + Acetate <=> ADP + Acetyl phosphate (R00315, EC 2.7.2.1). Catalysed by acetate kinase: H9Q77_07060.

## Modules complete in this genome
  Phosphate acetyltransferase-acetate kinase pathway, acetyl-CoA => acetate (M00579)
